Inorganic Ion Transport and Metabolism in Alkalitalea saponilacus SC BZ SP2
Subsystem of EMBL GEMs Alkalitalea saponilacus SC BZ SP2, a genome-scale metabolic model of Alkalitalea saponilacus SC BZ SP2. It holds 15 reactions and 14 genes.
The model file names no subsystems; reactions are grouped by the subsystem or pathway that their identifiers have in BiGG, VMH, KEGG or MetaCyc, so a group may be only a fragment of its pathway.

reaction | equation | compartment | EC | gene rule | PMID
Calcium / sodium antiporter (1:1) | Calcium [cytosol] + Sodium [periplasm] ⇌ Sodium [cytosol] + Calcium [periplasm] | several | - | WP_079557336.1 | -
Cadmium (+2) transport in via permease (no H+) | Cadmium [periplasm] → Cadmium [cytosol] | several | - | WP_079557698.1 | -
Chloride transport out via proton antiport (2:1) (periplasm) | H+ [cytosol] + 2 Chloride [periplasm] → 2 Chloride [cytosol] + H+ [periplasm] | several | - | WP_079556668.1 | -
Cobalt transport in via permease (no H+) | Co2+ [periplasm] → Co2+ [cytosol] | several | - | WP_079557698.1 | -
Copper transport in via permease (no H+) | Cu2+ [periplasm] → Cu2+ [cytosol] | several | - | WP_079557698.1 | -
Iron (II) transport via ABC system (periplasm) | ATP [cytosol] + H2O [cytosol] + Fe2+ [periplasm] → ADP [cytosol] + Fe2+ [cytosol] + H+ [cytosol] + Phosphate [cytosol] | several | - | WP_079557411.1 or WP_079559046.1 | -
Iron (+2) transport in via permease (no H+) | Fe2+ [periplasm] → Fe2+ [cytosol] | several | - | WP_079557698.1 | -
Iron (III) transport via ABC system (periplasm to cytoplasm) | ATP [cytosol] + H2O [cytosol] + Fe3+ [periplasm] → ADP [cytosol] + Fe3+ [cytosol] + H+ [cytosol] + Phosphate [cytosol] | several | 3.6.3.30 | WP_079558318.1 and WP_079558319.1 and WP_079558320.1 | -
Potassium transport in via proton symport (periplasm) | H+ [periplasm] + Potassium [periplasm] → H+ [cytosol] + Potassium [cytosol] | several | - | WP_079557607.1 | -
Manganese transport in via permease (no H+) | Mn2+ [periplasm] → Mn2+ [cytosol] | several | - | WP_079557698.1 | -
Sodium transport out via proton antiport (cytoplasm to periplasm) | Sodium [cytosol] + H+ [periplasm] → H+ [cytosol] + Sodium [periplasm] | several | - | WP_079556135.1 | -
Ammonia reversible transport (periplasm) | Ammonium [periplasm] ⇌ Ammonium [cytosol] | several | - | none (spontaneous) | -
Phosphate transport via ABC system (uptake, periplasm) | ATP [cytosol] + H2O [cytosol] + Phosphate [periplasm] → ADP [cytosol] + H+ [cytosol] + 2 Phosphate [cytosol] | several | 3.6.3.27 | WP_079555811.1 and WP_079555812.1 and WP_079556200.1 and WP_079556201.1 | -
Sulfate transport in via proton symport (periplasm to cytoplasm) | H+ [periplasm] + Sulfate [periplasm] → H+ [cytosol] + Sulfate [cytosol] | several | - | - | -
Zinc transport in via permease (no H+) | Zinc [periplasm] → Zinc [cytosol] | several | - | WP_079557698.1 | -